Pathway: Pentose and glucuronate interconversions - Klebsiella ornithinolytica S12
KEGG pathway ron00040
Organism: Klebsiella ornithinolytica S12 (Prokaryotes > Bacteria > Enterobacteria > Klebsiella)
Genes are placed on KEGG's reference pathway by orthology. The organism may not use every step.
Class: Metabolism > Carbohydrate metabolism

## Glucuronate degradation, glucuronate => pyruvate + glyceraldehyde-3P (module M00061, complete in this genome)
(1) D-Glucuronate <=> D-Fructuronate (R01482, EC 5.3.1.12). Catalysed by glucuronate isomerase: TE10_15625, TE10_24585.
(2) D-Fructuronate <=> D-Mannonate. D-Mannonate + NAD+ <=> D-Fructuronate + NADH + H+ (R02454, EC 1.1.1.57). Catalysed by fructuronate reductase: TE10_15615.
(3) D-Mannonate <=> 2-Dehydro-3-deoxy-D-gluconate. D-Mannonate <=> 2-Dehydro-3-deoxy-D-gluconate + H2O (R05606, EC 4.2.1.8). Catalysed by mannonate dehydratase: TE10_19875; mannonate dehydratase: TE10_15640, TE10_21375.
(4) 2-Dehydro-3-deoxy-D-gluconate <=> 2-Dehydro-3-deoxy-6-phospho-D-gluconate. ATP + 2-Dehydro-3-deoxy-D-gluconate <=> ADP + 2-Dehydro-3-deoxy-6-phospho-D-gluconate (R01541, EC 2.7.1.45). Catalysed by 2-dehydro-3-deoxygluconokinase: TE10_01030, TE10_01200.
(5) 2-Dehydro-3-deoxy-6-phospho-D-gluconate <=> Pyruvate + D-Glyceraldehyde 3-phosphate. 2-Dehydro-3-deoxy-6-phospho-D-gluconate <=> D-Glyceraldehyde 3-phosphate + Pyruvate (R05605, EC 4.1.2.14). Catalysed by 2-dehydro-3-deoxyphosphogluconate aldolase / (4S)-4-hydroxy-2-oxoglutarate aldolase: TE10_18340.

## Galacturonate degradation, bacteria, galacturonate => pyruvate + glyceraldehyde-3P (module M00631, complete in this genome)
(1) D-Galacturonate <=> D-Tagaturonate (R01983, EC 5.3.1.12). Catalysed by glucuronate isomerase: TE10_15625, TE10_24585.
(2) D-Tagaturonate => D-Altronate. D-Altronate + NAD+ <=> D-Tagaturonate + NADH + H+ (R02555, EC 1.1.1.58). Catalysed by tagaturonate reductase: TE10_15025.
(3) D-Altronate => 2-Dehydro-3-deoxy-D-gluconate. D-Altronate <=> 2-Dehydro-3-deoxy-D-gluconate + H2O (R01540, EC 4.2.1.7). Catalysed by altronate hydrolase: TE10_24580.
(4) 2-Dehydro-3-deoxy-D-gluconate <=> 2-Dehydro-3-deoxy-6-phospho-D-gluconate. Reaction R01541 (TE10_01030, TE10_01200), as in step 4 of module M00061.
(5) 2-Dehydro-3-deoxy-6-phospho-D-gluconate <=> Pyruvate + D-Glyceraldehyde 3-phosphate. Reaction R05605 (TE10_18340), as in step 5 of module M00061.

## Pectin degradation (module M00081, partly present)
(1) Pectin => Pectate. Pectin + n H2O <=> n Methanol + Pectate (R02362, EC 3.1.1.11). Catalysed by pectinesterase: TE10_09680.
(2) Pectate => Digalacturonate. Pectate + H2O <=> Digalacturonate + Pectate (R02360, EC 3.2.1.15). Catalysed by polygalacturonase: TE10_07295.
(3) Digalacturonate => D-Galacturonate. Reaction R07413. No gene is listed for this step.

## Further reactions
- UDP-glucose <=> UDP-glucuronate. UDP-glucose + H2O + 2 NAD+ <=> UDP-glucuronate + 2 NADH + 2 H+ (R00286, EC 1.1.1.22). Catalysed by UDPglucose 6-dehydrogenase: TE10_19240.
- Xylitol <=> D-Xylulose. Xylitol + NAD+ <=> D-Xylulose + NADH + H+ (R01896, EC 1.1.1.14). Catalysed by L-iditol 2-dehydrogenase: TE10_25145.
- D-Xylulose <=> D-Xylulose 5-phosphate. ATP + D-Xylulose <=> ADP + D-Xylulose 5-phosphate (R01639, EC 2.7.1.17). Catalysed by xylulokinase: TE10_01270, TE10_19455.
- D-Glucose 1-phosphate => UDP-glucose. UTP + D-Glucose 1-phosphate <=> Diphosphate + UDP-glucose (R00289, EC 2.7.7.9). Catalysed by UTP--glucose-1-phosphate uridylyltransferase: TE10_17490, TE10_19310.
- L-Gulonate <=> D-Fructuronate. L-Gulonate + NAD+ <=> D-Fructuronate + NADH + H+ (R10848, EC 1.1.1.380). Catalysed by L-gulonate 5-dehydrogenase: TE10_15635.
- 3-Dehydro-L-gulonate <=> (4R,5S)-4,5,6-Trihydroxy-2,3-dioxohexanoate. 3-Dehydro-L-gulonate + NAD+ <=> (4R,5S)-4,5,6-Trihydroxy-2,3-dioxohexanoate + NADH + H+ (R02637, EC 1.1.1.130). Catalysed by 3-dehydro-L-gulonate 2-dehydrogenase: TE10_01345.
- 3-Dehydro-L-gulonate <=> (4R,5S)-4,5,6-Trihydroxy-2,3-dioxohexanoate. 3-Dehydro-L-gulonate + NADP+ <=> (4R,5S)-4,5,6-Trihydroxy-2,3-dioxohexanoate + NADPH + H+ (R02639, EC 1.1.1.130). Catalysed by 3-dehydro-L-gulonate 2-dehydrogenase: TE10_01345.
- 3-Dehydro-L-gulonate => 3-Dehydro-L-gulonate 6-phosphate. 3-Dehydro-L-gulonate + ATP <=> 3-Dehydro-L-gulonate 6-phosphate + ADP (R07127, EC 2.7.1.53). Catalysed by L-xylulokinase: TE10_01365.
- 3-Dehydro-L-gulonate 6-phosphate => L-Xylulose 5-phosphate. 3-Dehydro-L-gulonate 6-phosphate + H+ <=> L-Xylulose 5-phosphate + CO2 (R07125, EC 4.1.1.85). Catalysed by 3-dehydro-L-gulonate-6-phosphate decarboxylase: sgbH (TE10_01370).
- L-Xylulose <=> L-Xylulose 5-phosphate. ATP + L-Xylulose <=> ADP + L-Xylulose 5-phosphate (R01901, EC 2.7.1.53). Catalysed by L-xylulokinase: TE10_01365.
- L-Xylulose <=> L-Xylulose 1-phosphate. ATP + L-Xylulose <=> ADP + L-Xylulose 1-phosphate (R01902, EC 2.7.1.5). Catalysed by rhamnulokinase: TE10_02710.
- L-Xylulose 1-phosphate <=> Glycerone phosphate + Glycolaldehyde (R01785, EC 4.1.2.19). Catalysed by rhamnulose-1-phosphate aldolase: TE10_02700.
- D-Xylonate <=> 2-Dehydro-3-deoxy-D-xylonate. D-Xylonate <=> 2-Dehydro-3-deoxy-D-xylonate + H2O (R02429, EC 4.2.1.82). Catalysed by xylonate dehydratase: TE10_04885.
- 2-Dehydro-3-deoxy-D-xylonate <=> Pyruvate. 2-Dehydro-3-deoxy-D-xylonate <=> Pyruvate + Glycolaldehyde (R01782, EC 4.1.2.28). Catalysed by 2-dehydro-3-deoxy-D-pentonate aldolase: TE10_04880.
- D-Xylose <=> D-Xylulose (R01432, EC 5.3.1.5). Catalysed by xylose isomerase: TE10_01275.
- Pectate => D-Galacturonate. Pectate + H2O <=> D-Galacturonate + Pectate (R01982, EC 3.2.1.15). Catalysed by polygalacturonase: TE10_07295.
- Pectate => 4-(4-Deoxy-alpha-D-gluc-4-enuronosyl)-D-galacturonate. Pectate <=> 4-(4-Deoxy-alpha-D-gluc-4-enuronosyl)-D-galacturonate + Pectate (R02361, EC 4.2.2.9). Catalysed by pectate disaccharide-lyase: TE10_02310.
- 4-(4-Deoxy-alpha-D-gluc-4-enuronosyl)-D-galacturonate => 5-Dehydro-4-deoxy-D-glucuronate. 4-(4-Deoxy-alpha-D-gluc-4-enuronosyl)-D-galacturonate <=> 2 5-Dehydro-4-deoxy-D-glucuronate (R04382, EC 4.2.2.6). Catalysed by oligogalacturonide lyase: TE10_23030.
- Digalacturonate => 4-Deoxy-L-threo-hex-4-enopyranuronate. Digalacturonate <=> 4-Deoxy-L-threo-hex-4-enopyranuronate + D-Galacturonate (R13198, EC 4.2.2.6). Catalysed by oligogalacturonide lyase: TE10_23030.
- 4-Deoxy-L-threo-hex-4-enopyranuronate <=> 5-Dehydro-4-deoxy-D-glucuronate (R13196, EC 4.2.99.25). Catalysed by unsaturated pyranuronate lyase: TE10_22975.
- 2-Dehydro-3-deoxy-D-gluconate <=> (4S)-4,6-Dihydroxy-2,5-dioxohexanoate. 2-Dehydro-3-deoxy-D-gluconate + NAD+ <=> (4S)-4,6-Dihydroxy-2,5-dioxohexanoate + NADH + H+ (R01542, EC 1.1.1.127). Catalysed by 2-dehydro-3-deoxy-D-gluconate 5-dehydrogenase: TE10_12325, TE10_23025.
- D-Ribulose 5-phosphate <=> D-Xylulose 5-phosphate (R01529, EC 5.1.3.1). Catalysed by ribulose-phosphate 3-epimerase: TE10_00385.
- D-Arabinose <=> D-Ribulose (R01577, EC 5.3.1.3). Catalysed by L-fucose/D-arabinose isomerase: fucI (TE10_22730).
- D-Ribulose <=> D-Ribulose 5-phosphate. ATP + D-Ribulose <=> ADP + D-Ribulose 5-phosphate (R01526, EC 2.7.1.16, 2.7.1.47). Catalysed by L-ribulokinase: TE10_06090; D-ribulokinase: TE10_19480.
- D-Ribulose => D-Ribulose 1-phosphate. ATP + D-Ribulose <=> ADP + D-Ribulose 1-phosphate (R12695, EC 2.7.1.51). Catalysed by L-fuculokinase: TE10_22735.
- D-Ribulose 1-phosphate <=> Glycerone phosphate + Glycolaldehyde (R12696, EC 4.1.2.17). Catalysed by L-fuculose-phosphate aldolase: TE10_22720.
- L-Arabinose <=> L-Ribulose (R01761, EC 5.3.1.4). Catalysed by L-arabinose isomerase: TE10_06085, TE10_25155, TE10_25160.
- L-Ribulose <=> L-Ribulose 5-phosphate. ATP + L-Ribulose <=> ADP + L-Ribulose 5-phosphate (R02439, EC 2.7.1.16). Catalysed by L-ribulokinase: TE10_06090.
- L-Ribulose 5-phosphate <=> L-Xylulose 5-phosphate (R03244, EC 5.1.3.22). Catalysed by L-ribulose-5-phosphate 3-epimerase: TE10_01375.
- L-Ribulose 5-phosphate <=> D-Xylulose 5-phosphate (R05850, EC 5.1.3.4). Catalysed by L-ribulose-5-phosphate 4-epimerase: araD (TE10_01380), araD (TE10_06080).
- Ribitol <=> D-Ribulose. Ribitol + NAD+ <=> D-Ribulose + NADH + H+ (R01895, EC 1.1.1.56). Catalysed by ribitol 2-dehydrogenase: TE10_19475.
- D-Arabitol <=> D-Xylulose. D-Arabitol + NAD+ <=> D-Xylulose + NADH + H+ (R05604, EC 1.1.1.11). Catalysed by D-arabinitol 4-dehydrogenase: TE10_19460.

## Compounds on the reference map, across all species
Pyruvate; 2-Oxoglutarate; UDP-glucose; D-Glucose 1-phosphate; Glycerone phosphate; Glycerol; UDP-glucuronate; D-Xylose; D-Glucuronate; D-Ribulose 5-phosphate; 2-Dehydro-3-deoxy-D-gluconate; D-Arabinose; D-Xylulose 5-phosphate; L-Arabinose; Glycolaldehyde; D-Ribulose; D-Xylulose; L-Xylulose; D-Galacturonate; Xylitol; 2,5-Dioxopentanoate; Pectate; Ribitol; D-Lyxose; D-Xylonate; L-Ribulose; D-Mannonate; L-Arabitol; D-Tagaturonate; 3-Dehydro-L-gulonate; Pectin; CDP-ribitol; L-Gulonate; D-Altronate; D-Fructuronate; D-Ribitol 5-phosphate; L-Ribulose 5-phosphate; L-Lyxose; D-Arabitol; D-Xylonolactone; Digalacturonate; L-Glyceraldehyde; D-Xylono-1,4-lactone; beta-D-Glucuronoside; L-Xylulose 5-phosphate; 2-Dehydro-3-deoxy-D-xylonate; 5-Dehydro-4-deoxy-D-glucuronate; (4S)-4,6-Dihydroxy-2,5-dioxohexanoate; (4R,5S)-4,5,6-Trihydroxy-2,3-dioxohexanoate; D-Glucuronate 1-phosphate; L-Xylonate; L-Lyxonate; 4-(4-Deoxy-alpha-D-gluc-4-enuronosyl)-D-galacturonate; L-Xylulose 1-phosphate; 3-Dehydro-L-gulonate 6-phosphate; L-Galactonate; 2-Dehydro-3-deoxy-L-galactonate; D-Ribulose 1-phosphate; 4-Deoxy-L-threo-hex-4-enopyranuronate

## Modules complete in this genome
- Glucuronate degradation, glucuronate => pyruvate + glyceraldehyde-3P (M00061)
- Galacturonate degradation, bacteria, galacturonate => pyruvate + glyceraldehyde-3P (M00631)

## Related pathways
- Glycolysis / Gluconeogenesis; Citrate cycle (TCA cycle); Pentose phosphate pathway; Galactose metabolism; Ascorbate and aldarate metabolism; Amino sugar and nucleotide sugar metabolism; Glycerolipid metabolism; Inositol phosphate metabolism; Riboflavin metabolism
